Gut microbiome atlas model msp_1995: One carbon pool by folate
Organism: unclassified RF39 Mollicutes (metagenomic species pangenome msp_1995)
11 reactions.
The model file names no subsystems; reactions are grouped by the subsystem or pathway that their identifiers have in BiGG, VMH, KEGG or MetaCyc, so a group may be only a fragment of its pathway.

1. 5,6,7,8-Tetrahydrofolate:NAD+ oxidoreductase, EC 1.5.1.3
   NADH + H+ + Dihydrofolate -> NAD + Tetrahydrofolate  (cytosol)

2. dihydrofolate reductase, EC 1.5.1.3
   2 NADP + Tetrahydrofolate -> 2 NADPH + 2 H+ + Folate  (cytosol)

3. 5,6,7,8-Tetrahydrofolate:NAD+ oxidoreductase, EC 1.5.1.3
   2 NAD + Tetrahydrofolate <-> 2 NADH + 2 H+ + Folate  (cytosol)

4. 5,6,7,8-Tetrahydrofolate:NADP+ oxidoreductase, EC 1.5.1.3
   NADPH + H+ + Dihydrofolate -> NADP + Tetrahydrofolate  (cytosol)

5. 5,10-methylenetetrahydrofolate:NADP+ oxidoreductase, EC 1.5.1.5
   NADP + 5-10-Methylenetetrahydrofolate <-> NADPH + 5-10-Methenyltetrahydrofolate  (cytosol)

6. 5,10-Methenyltetrahydrofolate 5-hydrolase(decyclizing), EC 3.5.4.9, 6.3.4.3
   H2O + 5-10-Methenyltetrahydrofolate <-> H+ + 10-Formyltetrahydrofolate  (cytosol)

7. 10-Formyltetrahydrofolate:L-methionyl-tRNA N-formyltransferase, EC 2.1.2.9
   10-Formyltetrahydrofolate + L-Methionyl-tRNA -> H+ + Tetrahydrofolate + N-Formylmethionyl-tRNA  (cytosol)

8. rxn03005, EC 2.1.2.2
   H2O + 5-10-Methenyltetrahydrofolate + GAR -> 2 H+ + Tetrahydrofolate + N-Formyl-GAR  (cytosol)

9. Dihydrofolate:NAD+ oxidoreductase, EC 1.5.1.3
   NAD + Dihydrofolate -> NADH + H+ + Folate  (cytosol)

10. Dihydrofolate:NADP+ oxidoreductase, EC 1.5.1.3
   NADP + Dihydrofolate -> NADPH + H+ + Folate  (cytosol)

11. 5-methyltetrahydrofolate:NAD+ oxidoreductase, EC 1.5.1.20
   NADH + H+ + 5-10-Methylenetetrahydrofolate -> NAD + 5-Methyltetrahydrofolate  (cytosol)